Nucleotide Salvage Pathway in Crenotalea thermophila DSM 14807
Subsystem of EMBL GEMs Crenotalea thermophila DSM 14807, a genome-scale metabolic model of Crenotalea thermophila DSM 14807. It holds 86 reactions and 40 genes.
The model file names no subsystems; reactions are grouped by the subsystem or pathway that their identifiers have in BiGG, VMH, KEGG or MetaCyc, so a group may be only a fragment of its pathway.

reaction | equation | compartment | EC | gene rule | PMID
Adenylate kinase | AMP + ATP <=> 2 ADP | cytosol | 2.7.4.3 | WP_092460935.1 | -
Adentylate kinase (GTP) | AMP + GTP <=> ADP + GDP | cytosol | 2.7.4.4 | WP_092458780.1 or WP_092460935.1 | -
AMP nucleosidase | AMP + H2O => Adenine + Alpha-D-Ribose 5-phosphate | cytosol | 3.2.2.4 | WP_092460983.1 | -
Adenine deaminase | Adenine + H+ + H2O => Hypoxanthine + Ammonium | cytosol | 3.5.4.2 | WP_092457734.1 | -
Hypoxanthine phosphoribosyltransferase (Hypoxanthine) | Hypoxanthine + 5-Phospho-alpha-D-ribose 1-diphosphate => IMP + Diphosphate | cytosol | 2.4.2.8 | WP_092459577.1 | -
5'-nucleotidase (IMP) | H2O + IMP => Inosine + Phosphate | cytosol | 3.1.3.5 | WP_092457723.1 | -
Purine-nucleoside phosphorylase (Inosine) | Inosine + Phosphate <=> Hypoxanthine + Alpha-D-Ribose 1-phosphate | cytosol | 2.4.2.15 | WP_092456679.1 or WP_092460715.1 | -
Purine-nucleoside phosphorylase (Deoxyinosine) | Deoxyinosine + Phosphate <=> 2-Deoxy-D-ribose 1-phosphate + Hypoxanthine | cytosol | 2.4.2.4 | WP_092456679.1 or WP_092460715.1 | -
Deoxyuridine phosphorylase | Deoxyuridine + Phosphate <=> 2-Deoxy-D-ribose 1-phosphate + Uracil | cytosol | 2.4.2.4 | WP_092460715.1 | -
Purine-nucleoside phosphorylase (Deoxyadenosine) | Deoxyadenosine + Phosphate <=> 2-Deoxy-D-ribose 1-phosphate + Adenine | cytosol | 2.4.2.1 | WP_092456679.1 or WP_092460715.1 | -
Purine-nucleoside phosphorylase (Deoxyguanosine) | Deoxyguanosine + Phosphate <=> 2-Deoxy-D-ribose 1-phosphate + Guanine | cytosol | 2.4.2.4 | WP_092456679.1 or WP_092460715.1 | -
Guanine deaminase | Guanine + H+ + H2O => Ammonium + Xanthine | cytosol | 3.5.4.3 | WP_092460830.1 | -
Purine-nucleoside phosphorylase (Xanthosine) | Phosphate + Xanthosine <=> Alpha-D-Ribose 1-phosphate + Xanthine | cytosol | 2.4.2.1 | WP_092456679.1 or WP_092460715.1 | -
Purine-nucleoside phosphorylase (Adenosine) | Adenosine + Phosphate <=> Adenine + Alpha-D-Ribose 1-phosphate | cytosol | 2.4.2.1 | WP_092456679.1 or WP_092460715.1 | -
Adenine phosphoribosyltransferase | Adenine + 5-Phospho-alpha-D-ribose 1-diphosphate => AMP + Diphosphate | cytosol | 2.4.2.8 | WP_092459577.1 | -
Purine-nucleoside phosphorylase (Guanosine) | Guanosine + Phosphate <=> Guanine + Alpha-D-Ribose 1-phosphate | cytosol | 2.4.2.15 | WP_092456679.1 or WP_092460715.1 | -
Guanine phosphoribosyltransferase | Guanine + 5-Phospho-alpha-D-ribose 1-diphosphate => GMP + Diphosphate | cytosol | 2.4.2.8 | WP_092459577.1 | -
Guanylate kinase (GMP:ATP) | ATP + GMP <=> ADP + GDP | cytosol | 2.7.4.8 | WP_092458780.1 or WP_092460286.1 | -
5'-nucleotidase (GMP) | GMP + H2O => Guanosine + Phosphate | cytosol | 3.1.3.5 | WP_092457723.1 | -
Pyrimidine-nucleoside phosphorylase (uracil) | Phosphate + Uridine <=> Alpha-D-Ribose 1-phosphate + Uracil | cytosol | 2.4.2.3 | - | -
Uracil phosphoribosyltransferase | 5-Phospho-alpha-D-ribose 1-diphosphate + Uracil => Diphosphate + UMP | cytosol | 2.4.2.9 | WP_092456887.1 or WP_092457745.1 | -
5'-nucleotidase (UMP) | H2O + UMP => Phosphate + Uridine | cytosol | 3.1.3.5 | WP_092457723.1 or WP_092458318.1 | -
UMP kinase | ATP + UMP <=> ADP + UDP | cytosol | 2.7.4.4 | WP_092458533.1 or WP_092460109.1 | -
Xanthine phosphoribosyltransferase | 5-Phospho-alpha-D-ribose 1-diphosphate + Xanthine => Diphosphate + Xanthosine 5'-phosphate | cytosol | 2.4.2.8 | WP_092459577.1 | -
5'-nucleotidase (XMP) | H2O + Xanthosine 5'-phosphate => Phosphate + Xanthosine | cytosol | 3.1.3.5 | WP_092457723.1 | -
Ap4A synthetase | 2 ATP + H+ => P1,P4-Bis(5'-adenosyl) tetraphosphate + Diphosphate | cytosol | 2.7.7 | WP_092459200.1 | -
Ap4A hydrolase | P1,P4-Bis(5'-adenosyl) tetraphosphate + H2O => 2 ADP + 2 H+ | cytosol | 3.6.1.41 | WP_092460414.1 | -
ATP amine hydrolysis (spontaneous) | ATP + H+ + H2O => ITP + Ammonium | cytosol | 3.5.4.18 | none (spontaneous) | -
Adentylate kinase (ITP) | AMP + ITP <=> ADP + IDP | cytosol | - | WP_092460935.1 | -
Nucleoside-triphosphatase (ITP) | H2O + ITP => H+ + IDP + Phosphate | cytosol | 3.6.1.5 | WP_092458421.1 | -
Nucleoside triphosphate pyrophosphorylase (itp) | H2O + ITP => H+ + IMP + Diphosphate | cytosol | 3.6.1.8 | WP_092457276.1 | -
Cytidylate kinase (CMP) | ATP + CMP <=> ADP + CDP | cytosol | 2.7.4.25 | WP_092460109.1 | -
Nucleoside-diphosphate kinase (ATP:CDP) | ATP + CDP <=> ADP + CTP | cytosol | 2.7.4.6 | WP_092456522.1 | -
Nucleoside-triphosphatase (CTP) | CTP + H2O => CDP + H+ + Phosphate | cytosol | 3.6.1.5 | WP_092458421.1 | -
Ribonucleoside-diphosphate reductase (CDP) | CDP + Reduced thioredoxin => DCDP + H2O + Oxidized thioredoxin | cytosol | 1.17.4.1 | WP_092456707.1 or WP_092457858.1 or WP_092460369.1 | -
Cytidylate kinase (dCMP) | ATP + DCMP <=> ADP + DCDP | cytosol | 2.7.4.25 | WP_092460109.1 | -
Nucleoside-diphosphate kinase (ATP:dCDP) | ATP + DCDP <=> ADP + DCTP | cytosol | 2.7.4.6 | WP_092456522.1 | -
DCTP deaminase | DCTP + H+ + H2O => DUTP + Ammonium | cytosol | 3.5.4.13 | WP_092456701.1 | -
DUTP diphosphatase | DUTP + H2O => DUMP + H+ + Diphosphate | cytosol | 3.6.1.23 | WP_092457777.1 or WP_092460568.1 | -
5'-nucleotidase (dUMP) | DUMP + H2O => Deoxyuridine + Phosphate | cytosol | 3.1.3.89 | WP_092457723.1 or WP_092458318.1 | -
Deoxyuridine kinase (ATP:Deoxyuridine) | ATP + Deoxyuridine => ADP + DUMP + H+ | cytosol | 2.7.1.21 | WP_092459810.1 | -
Thymidylate synthase | DUMP + 5,10-Methylenetetrahydrofolate => 7,8-Dihydrofolate + DTMP | cytosol | 2.1.1.45 | WP_092456051.1 or WP_092456788.1 | -
DTMP kinase | ATP + DTMP <=> ADP + DTDP | cytosol | 2.7.4.9 | - | -
Nucleoside-diphosphate kinase (ATP:dTDP) | ATP + DTDP <=> ADP + DTTP | cytosol | 2.7.4.6 | WP_092456522.1 | -
Nucleoside triphosphate pyrophosphorylase (dttp) | DTTP + H2O => DTMP + H+ + Diphosphate | cytosol | 3.6.1.19 | WP_092460568.1 | -
5'-nucleotidase (dTMP) | DTMP + H2O => Phosphate + Thymidine | cytosol | 3.1.3.89 | WP_092457723.1 or WP_092458318.1 | -
Thymidine kinase (ATP:thymidine) | ATP + Thymidine => ADP + DTMP + H+ | cytosol | 2.7.1.21 | WP_092459810.1 | -
Uridylate kinase (dUMP) | ATP + DUMP <=> ADP + DUDP | cytosol | 2.7.4.9 | WP_092460109.1 | -
Nucleoside-diphosphate kinase (ATP:dUDP) | ATP + DUDP <=> ADP + DUTP | cytosol | 2.7.4.6 | WP_092456522.1 | -
Nucleoside triphosphate pyrophosphorylase (dctp) | DCTP + H2O => DCMP + H+ + Diphosphate | cytosol | 3.6.1.65 | WP_092460568.1 | -
5'-nucleotidase (dCMP) | DCMP + H2O => Deoxycytidine + Phosphate | cytosol | 3.1.3.89 | WP_092457723.1 | -
Deoxycytidine deaminase | Deoxycytidine + H+ + H2O => Deoxyuridine + Ammonium | cytosol | 3.5.4.5 | WP_092456576.1 | -
Nucleoside triphosphate pyrophosphorylase (ctp) | CTP + H2O => CMP + H+ + Diphosphate | cytosol | 3.6.1.8 | WP_092460568.1 | -
Ribonucleoside triphosphate reductase  CTP | CTP + Reduced thioredoxin => DCTP + H2O + Oxidized thioredoxin | cytosol | 1.17.4.2 | WP_092460052.1 | -
Diguanylate cyclase | 2 GTP => 2 Diphosphate + Cyclic diguanosine monophosphate | cytosol | - | WP_092456884.1 or WP_092457614.1 or WP_092460641.1 or WP_092460939.1 | -
GTP amine hydrolysis (spontaneous) | GTP + H+ + H2O => Ammonium + XTP | cytosol | - | none (spontaneous) | -
Nucleoside triphosphate pyrophosphorylase (xtp) | H2O + XTP => H+ + Diphosphate + Xanthosine 5'-phosphate | cytosol | 3.6.1.66 | WP_092457276.1 | -
Linear diguanylate phosphodiesterase | H2O + 5-Phosphoguanylyl(3->5)guanosine => 2 GMP + H+ | cytosol | - | - | -
Nucleoside-diphosphate kinase (ATP:GDP) | ATP + GDP <=> ADP + GTP | cytosol | 2.7.4.6 | WP_092456522.1 | -
Nucleoside-diphosphate kinase (ATP:UDP) | ATP + UDP <=> ADP + UTP | cytosol | 2.7.4.6 | WP_092456522.1 | -
Nucleoside triphosphate pyrophosphorylase (utp) | H2O + UTP => H+ + Diphosphate + UMP | cytosol | 3.6.1.8 | WP_092460568.1 | -
Ribonucleoside triphosphate reductase  UTP | Reduced thioredoxin + UTP => DUTP + H2O + Oxidized thioredoxin | cytosol | 1.17.4.2 | WP_092460052.1 | -
Nicotinate-nucleotide adenylyltransferase | ATP + H+ + Nicotinate D-ribonucleotide <=> Deamino-NAD+ + Diphosphate | cytosol | 2.7.7.18 | WP_092458832.1 | -
5'-nucleotidase (CMP) | CMP + H2O => Cytidine + Phosphate | cytosol | 3.1.3.91 | WP_092457723.1 | -
Cytidine deaminase | Cytidine + H+ + H2O => Ammonium + Uridine | cytosol | 3.5.4.5 | WP_092456576.1 | -
5'-nucleotidase (AMP) | AMP + H2O => Adenosine + Phosphate | cytosol | 3.1.3.5 | WP_092457723.1 | -
Adenosine kinase | Adenosine + ATP => ADP + AMP + H+ | cytosol | 2.7.1.74 | WP_092458738.1 or WP_092459861.1 or WP_092460935.1 | -
Nucleoside-triphosphatase (GTP) | GTP + H2O => GDP + H+ + Phosphate | cytosol | 3.6.5.6 | WP_092458421.1 | -
Nucleoside triphosphate pyrophosphorylase (gtp) | GTP + H2O => GMP + H+ + Diphosphate | cytosol | 3.6.1.8 | WP_092460568.1 or WP_092460725.1 | -
Nucleoside triphosphate pyrophosphorylase (atp) | ATP + H2O => AMP + H+ + Diphosphate | cytosol | 3.6.1.8 | WP_092460568.1 | -
Ribonucleoside-diphosphate reductase (ADP) | ADP + Reduced thioredoxin => DADP + H2O + Oxidized thioredoxin | cytosol | 1.17.4.1 | WP_092456707.1 or WP_092457858.1 or WP_092460369.1 | -
Deoxyadenylate kinase | ATP + DAMP <=> ADP + DADP | cytosol | 2.7.4.3 | WP_092459597.1 or WP_092460935.1 | -
Nucleoside-diphosphate kinase (ATP:dADP) | ATP + DADP <=> ADP + DATP | cytosol | 2.7.4.6 | WP_092456522.1 | -
DATP amine hydrolysis (spontaneous) | DATP + H+ + H2O => DITP + Ammonium | cytosol | - | none (spontaneous) | -
Nucleoside triphosphate pyrophosphorylase (ditp) | DITP + H2O => DIMP + H+ + Diphosphate | cytosol | 3.6.1.66 | WP_092457276.1 | -
5'-nucleotidase (dIMP) | DIMP + H2O => Deoxyinosine + Phosphate | cytosol | - | WP_092457723.1 | -
Nucleoside triphosphate pyrophosphorylase (datp) | DATP + H2O => DAMP + H+ + Diphosphate | cytosol | 3.6.1.19 | WP_092460568.1 | -
5'-nucleotidase (dAMP) | DAMP + H2O => Deoxyadenosine + Phosphate | cytosol | 3.1.3.89 | WP_092457723.1 | -
Ribonucleoside-diphosphate reductase (GDP) | GDP + Reduced thioredoxin => DGDP + H2O + Oxidized thioredoxin | cytosol | 1.17.4.1 | WP_092456707.1 or WP_092457858.1 or WP_092460369.1 | -
Deoxyguanylate kinase (dGMP:ATP) | ATP + DGMP <=> ADP + DGDP | cytosol | 2.7.4.8 | WP_092458780.1 or WP_092460286.1 | -
Nucleoside-diphosphate kinase (ATP:dGDP) | ATP + DGDP <=> ADP + DGTP | cytosol | 2.7.4.6 | WP_092456522.1 | -
Nucleoside triphosphate pyrophosphorylase (dgtp) | DGTP + H2O => DGMP + H+ + Diphosphate | cytosol | 3.6.1.19 | WP_092460568.1 or WP_092460725.1 | -
5'-nucleotidase (dGMP) | DGMP + H2O => Deoxyguanosine + Phosphate | cytosol | 3.1.3.89 | WP_092457723.1 | -
Ribonucleoside-diphosphate reductase (UDP) | Reduced thioredoxin + UDP => DUDP + H2O + Oxidized thioredoxin | cytosol | 1.17.4.1 | WP_092456707.1 or WP_092457858.1 or WP_092460369.1 | -
Ribonucleoside triphosphate reductase  ATP | ATP + Reduced thioredoxin => DATP + H2O + Oxidized thioredoxin | cytosol | 1.17.4.2 | WP_092460052.1 | -
Ribonucleoside triphosphate reductase  GTP | GTP + Reduced thioredoxin => DGTP + H2O + Oxidized thioredoxin | cytosol | 1.17.4.2 | WP_092460052.1 | -

Genes: WP_092457734.1, WP_092460935.1, WP_092458780.1, WP_092458738.1, WP_092459861.1, WP_092459577.1, WP_092460983.1, WP_092460414.1, WP_092459200.1, WP_092456576.1, WP_092460109.1, WP_092459597.1, WP_092456701.1, WP_092460286.1, WP_092456884.1, WP_092457614.1, WP_092460641.1, WP_092460939.1, WP_092459810.1, WP_092460715.1, WP_092457777.1, WP_092460568.1, WP_092460830.1, WP_092456522.1, WP_092458832.1, WP_092457723.1, WP_092458318.1, WP_092458421.1, WP_092460725.1, WP_092457276.1, WP_092456679.1, WP_092456707.1, WP_092457858.1, WP_092460369.1, WP_092460052.1, WP_092456051.1, WP_092456788.1, WP_092458533.1, WP_092456887.1, WP_092457745.1